Glycerolipid metabolism in Pseudorhizobium pelagicum R1 200B4
Subsystem of EMBL GEMs Pseudorhizobium pelagicum R1 200B4, a genome-scale metabolic model of Pseudorhizobium pelagicum R1 200B4. It holds 3 reactions and 4 genes.
The model file names no subsystems; reactions are grouped by the subsystem or pathway that their identifiers have in BiGG, VMH, KEGG or MetaCyc, so a group may be only a fragment of its pathway.

- D-Glyceraldehyde + H+ + Nicotinamide adenine dinucleotide phosphate - reduced → Glycerol + Nicotinamide adenine dinucleotide phosphate in the cytosol. Alcohol dehydrogenase  glycerol  NADP (EC 1.1.1.72), encoded by WP_037166652.1 or WP_037167437.1.
- ATP + Dihydroxyacetone → ADP + Dihydroxyacetone phosphate + H+ in the cytosol. Dihydroxyacetone kinase (EC 2.7.1.29), encoded by WP_037165787.1.
- D-Glyceraldehyde + H2O + Nicotinamide adenine dinucleotide → (R)-Glycerate + 2 H+ + Nicotinamide adenine dinucleotide - reduced in the cytosol. D-Glyceraldehyde dehydrogenase (EC 1.2.1.3), encoded by WP_051777372.1.